Tetrahydrofolate interconversion in Mycobacteroides abscessus ATCC 19977

Class: One-carbon metabolism. Proteins placed by automatic annotation (unreviewed entries).

Member: glycine hydroxymethyltransferase (EC 2.1.2.1). Genes: glyA (MAB_1236, B1MKN2)
  (6R)-5,10-methylene-5,6,7,8-tetrahydrofolate + glycine + H2O = (6S)-5,6,7,8-tetrahydrofolate + L-serine [RHEA:15481]
Member: methylenetetrahydrofolate reductase (NADH) (EC 1.5.1.54); methylenetetrahydrofolate reductase [NAD(P)H] (EC 1.5.1.20). Genes: MAB_1993 (B1MP24)
  (6S)-5-methyl-5,6,7,8-tetrahydrofolate + NAD(+) = (6R)-5,10-methylene-5,6,7,8-tetrahydrofolate + NADH + H(+) [RHEA:19821]
